Organism: Solanum tuberosum
Source: MapMan bin assignment (Mercator4 v7, UniTato)

Molecular *(cpHsc70) (2):
Soltu.DM.01G042380, Soltu.DM.11G011960

ATPase-stimulating *(DjA4/5/6/7) (3):
Soltu.DM.01G044560 Soltu.DM.03G030860 Soltu.DM.03G032720

ATPase-stimulating *(DjC88) (1):
Soltu.DM.04G032140

Nucleotide exchange function *(CGE1/2) (2):
Soltu.DM.10G026130, Soltu.DM.11G010660

MapMan bin: Protein homeostasis > protein quality control > plastidial Hsp70 chaperone system
Identifier: 19.1.4
Parent bin: Protein homeostasis > protein quality control
Child terms with annotated genes: Protein homeostasis > protein quality control > plastidial Hsp70 chaperone system > molecular chaperone *(cpHsc70) (2); Protein homeostasis > protein quality control > plastidial Hsp70 chaperone system > ATPase-stimulating co-chaperone *(DjA4/5/6/7) (3); Protein homeostasis > protein quality control > plastidial Hsp70 chaperone system > ATPase-stimulating co-chaperone *(DjC88) (1); Protein homeostasis > protein quality control > plastidial Hsp70 chaperone system > nucleotide exchange function co-chaperone *(CGE1/2) (2)
